One subsystem of Chlorella Ohadii GEM (fayazsoleymani/c_ohadii_GEM), a genome-scale metabolic model of Chlorella ohadii: 3 reactions and 2 genes.

reaction | equation | compartment | EC | gene rule | PMID
UDP-galactose:DAG galactosyltransferase;monogalactosyldiacylglycerol synthase | UDP-alpha-D-galactose + DIACYLGLYCEROL -> D-Galactosyl-12-diacyl-glycerols + H+ + UDP | thylakoidPlastid | 2.4.1.46 | KAI7838470.1 | -
2-succinyl-6-hydroxy-2,4-cyclohexadiene-1-carboxylate synthase;2-succinyl-5-enolpyruvyl-6-hydroxy-3-cyclohexene-1-carboxylate synthase | isochorismate + H+ + 2-oxoglutarate -> 2-succinyl-5-enolpyruvoyl-6-hydroxy-3-cyclohexene-1-carboxylate + CO2 | chloroplast | 2.2.1.9 | KAI7839010.1 | -
tRXN_C05696_cy_ch | 3'-Phosphoadenylylselenate [cytoplasm] -> 3'-Phosphoadenylylselenate [chloroplast] | several | - | - | -

Subsystem: aerobic respiration III (alternative oxidase pathway)